Protein lipoylation via endogenous pathway in Melopsittacus undulatus

Class: Protein modification. Proteins placed by automatic annotation (unreviewed entries).

Sub-pathway: protein N(6)-(lipoyl)lysine from octanoyl-[acyl-carrier-protein]
Step 2 of 2: lipoyl synthase (EC 2.8.1.8). Genes: LIAS (A0A8C6JKH1)
  [[Fe-S] cluster scaffold protein carrying a second [4Fe-4S](2+) cluster] + N(6)-octanoyl-L-lysyl-[protein] + 2 oxidized [2Fe-2S]-[ferredoxin] + 2 S-adenosyl-L-methionine + 4 H(+) = [[Fe-S] cluster scaffold protein] + N(6)-[(R)-dihydrolipoyl]-L-lysyl-[protein] + 4 Fe(3+) + 2 hydrogen sulfide + 2 5'-deoxyadenosine + 2 L-methionine + 2 reduced [2Fe-2S]-[ferredoxin] [RHEA:16585]
